NADH dehydrogenase in Silicimonas algicola KC90

Genome GCF_003970735.1 (Alphaproteobacteria); 15 of 15 orthologous groups present.

- NuoB, NADH:ubiquinone oxidoreductase 20 kD subunit (chain B) or related Fe-S oxidoreductase (COG0377; EC 7.1.1.2): EF888_RS13530 (WP_109758092.1, 177 aa)
  a ubiquinone + NADH + 5 H(+)(in) = a ubiquinol + NAD(+) + 4 H(+)(out)
- NuoD, NADH:ubiquinone oxidoreductase 49 kD subunit (chain D) (COG0649; EC 7.1.1.2): EF888_RS13515 (WP_109758094.1, 402 aa)
  a ubiquinone + NADH + 5 H(+)(in) = a ubiquinol + NAD(+) + 4 H(+)(out)
- NuoK, NADH:ubiquinone oxidoreductase subunit 11 or 4L (chain K) (COG0713; EC 7.1.1.2): EF888_RS13430 (WP_109758110.1, 101 aa)
  a ubiquinone + NADH + 5 H(+)(in) = a ubiquinol + NAD(+) + 4 H(+)(out)
- NuoA, NADH:ubiquinone oxidoreductase subunit 3 (chain A) (COG0838; EC 7.1.1.2): EF888_RS13545 (WP_109758520.1, 121 aa)
  a ubiquinone + NADH + 5 H(+)(in) = a ubiquinol + NAD(+) + 4 H(+)(out)
- NuoJ, NADH:ubiquinone oxidoreductase subunit 6 (chain J) (COG0839; EC 7.1.1.2): EF888_RS13440 (WP_109758108.1, 204 aa)
  a ubiquinone + NADH + 5 H(+)(in) = a ubiquinol + NAD(+) + 4 H(+)(out)
- NuoC, NADH:ubiquinone oxidoreductase 27 kD subunit (chain C) (COG0852; EC 7.1.1.2): EF888_RS13525 (WP_109758093.1, 203 aa)
  a ubiquinone + NADH + 5 H(+)(in) = a ubiquinol + NAD(+) + 4 H(+)(out)
- NuoH, NADH:ubiquinone oxidoreductase subunit 1 (chain H) (COG1005; EC 7.1.1.2): EF888_RS13455 (WP_109758105.1, 345 aa)
  a ubiquinone + NADH + 5 H(+)(in) = a ubiquinol + NAD(+) + 4 H(+)(out)
- NuoN, NADH:ubiquinone oxidoreductase subunit 2 (chain N) (COG1007; EC 7.1.1.2): EF888_RS13415 (WP_109758113.1, 478 aa)
  a ubiquinone + NADH + 5 H(+)(in) = a ubiquinol + NAD(+) + 4 H(+)(out)
- NuoM, NADH:ubiquinone oxidoreductase subunit 4 (chain M) (COG1008; EC 7.1.1.2): EF888_RS13420 (WP_109758112.1, 518 aa)
  a ubiquinone + NADH + 5 H(+)(in) = a ubiquinol + NAD(+) + 4 H(+)(out)
- NuoL, Membrane H+-translocase/NADH:ubiquinone oxidoreductase subunit 5 (chain L)/Multisubunit Na+/H+ antiporter, MnhA subunit (COG1009; EC 7.1.1.2): EF888_RS11025 (WP_241239891.1, 930 aa), EF888_RS13425 (WP_109758111.1, 725 aa)
  a ubiquinone + NADH + 5 H(+)(in) = a ubiquinol + NAD(+) + 4 H(+)(out)
- NuoG, NADH dehydrogenase/NADH:ubiquinone oxidoreductase 75 kD subunit (chain G) (COG1034; EC 7.1.1.2): EF888_RS13460 (WP_109758104.1, 672 aa)
  a ubiquinone + NADH + 5 H(+)(in) = a ubiquinol + NAD(+) + 4 H(+)(out)
- NuoI, Formate hydrogenlyase subunit 6/NADH:ubiquinone oxidoreductase 23 kD subunit (chain I) (COG1143; EC 7.1.1.2): EF888_RS13450 (WP_109758106.1, 164 aa)
  a ubiquinone + NADH + 5 H(+)(in) = a ubiquinol + NAD(+) + 4 H(+)(out)
- NuoF, NADH:ubiquinone oxidoreductase, NADH-binding 51 kD subunit (chain F) (COG1894; EC 7.1.1.2): EF888_RS13490 (WP_109758098.1, 433 aa), EF888_RS14170 (WP_109760796.1, 582 aa)
  a ubiquinone + NADH + 5 H(+)(in) = a ubiquinol + NAD(+) + 4 H(+)(out)
- NuoE, NADH:ubiquinone oxidoreductase 24 kD subunit (chain E) (COG1905; EC 7.1.1.2): EF888_RS13505 (WP_109758096.1, 446 aa), EF888_RS14170 (WP_109760796.1, 582 aa)
  a ubiquinone + NADH + 5 H(+)(in) = a ubiquinol + NAD(+) + 4 H(+)(out)
- NDUFA12, NADH:ubiquinone oxidoreductase NDUFA12 subunit (Leigh syndrome) (COG3761): EF888_RS09795 (WP_109758829.1, 126 aa)
